2-deoxy-D-ribose 1-phosphate degradation in Penicillium solitum

Class: Carbohydrate degradation. Proteins placed by automatic annotation (unreviewed entries).

Sub-pathway: D-glyceraldehyde 3-phosphate and acetaldehyde from 2-deoxy-alpha-D-ribose 1-phosphate
Step 2 of 2: deoxyribose-phosphate aldolase (EC 4.1.2.4). Genes: PENSOL_c014G07202 (A0A1V6R6G8)
  2-deoxy-D-ribose 5-phosphate = D-glyceraldehyde 3-phosphate + acetaldehyde [RHEA:12821]
